EMBL GEMs Ectothiorhodosinus mongolicus M9: Vitamins and Cofactor Biosynthesis
Organism: Ectothiorhodosinus mongolicus M9
6 reactions and 4 genes.
The model file names no subsystems; reactions are grouped by the subsystem or pathway that their identifiers have in BiGG, VMH, KEGG or MetaCyc, so a group may be only a fragment of its pathway.

reaction | equation | compartment | EC | gene rule | PMID
HMPK2: Hydroxymethylpyrimidine kinase (CTP) | 4-Amino-5-hydroxymethyl-2-methylpyrimidine + CTP => 4-Amino-2-methyl-5-phosphomethylpyrimidine + CDP + H+ | cytosol | - | WP_076755853.1 | -
HMPK3: Hydroxymethylpyrimidine kinase (UTP) | 4-Amino-5-hydroxymethyl-2-methylpyrimidine + UTP => 4-Amino-2-methyl-5-phosphomethylpyrimidine + H+ + UDP | cytosol | - | WP_076755853.1 | -
HMPK4: Hydroxymethylpyrimidine kinase (GTP) | 4-Amino-5-hydroxymethyl-2-methylpyrimidine + GTP => 4-Amino-2-methyl-5-phosphomethylpyrimidine + GDP + H+ | cytosol | - | WP_076755853.1 | -
MECDPDH4: 2C-methyl-D-erythritol 2,4 cyclodiphosphate dehydratase | 2-C-methyl-D-erythritol 2,4-cyclodiphosphate + H+ + Ferredoxin (reduced form 4:2) => 1-hydroxy-2-methyl-2-(E)-butenyl 4-diphosphate + H2O + Ferredoxin (oxidized form 4:2) | cytosol | - | WP_076754420.1 | -
PPNCL: Phosphopantothenate-cysteine ligase | D-4'-Phosphopantothenate + CTP + L-Cysteine => N-((R)-4-Phosphopantothenoyl)-L-cysteine + CDP + H+ + Phosphate | cytosol | 6.3.2.5 | WP_076755431.1 | -
PPPGO4: Protoporphyrinogen oxidase (anaerobic, FAD) | 3 FAD + Protoporphyrinogen IX => 3 FADH2 + Protoporphyrin | cytosol | - | WP_076755790.1 | -